ZNF891: predicted functional interactions
Reactome functional interaction network. Organism: Homo sapiens.

ZNF891 has a predicted functional interaction (classifier score) with SCRT1 (0.89), SP5 (0.89), VEZF1 (0.89), YY2 (0.89), ZBTB11 (0.89), ZBTB3 (0.89), ZBTB40 (0.89), ZBTB41 (0.89), ZBTB42 (0.89), ZBTB47 (0.89), ZBTB8B (0.89), ZFP14 (0.88), ZFP62 (0.88), ZKSCAN8 (0.89), ZNF10 (0.94), ZNF100 (0.89), ZNF101 (0.89), ZNF114 (0.89), ZNF14 (0.89), ZNF140 (0.88), ZNF141 (0.88), ZNF142 (0.89), ZNF169 (0.89), ZNF195 (0.89), ZNF213 (0.89), ZNF234 (0.90), ZNF253 (0.89), ZNF254 (0.89), ZNF257 (0.89), ZNF26 (0.90), ZNF273 (0.89), ZNF275 (0.89), ZNF287 (0.89), ZNF32 (0.89), ZNF322 (0.89), ZNF331 (0.89), ZNF345 (0.89), ZNF354C (0.90), ZNF358 (0.89), ZNF37A (0.89), ZNF383 (0.89), ZNF396 (0.89), ZNF408 (0.89), ZNF417 (0.90), ZNF429 (0.89), ZNF430 (0.89), ZNF433 (0.89), ZNF44 (0.89), ZNF441 (0.88), ZNF442 (0.89), ZNF443 (0.89), ZNF445 (0.90), ZNF460 (0.89), ZNF471 (0.89), ZNF479 (0.89), ZNF486 (0.89), ZNF492 (0.89), ZNF500 (0.89), ZNF502 (0.89), ZNF506 (0.88), ZNF510 (0.89), ZNF517 (0.89), ZNF519 (0.89), ZNF529 (0.88), ZNF550 (0.88), ZNF562 (0.89), ZNF563 (0.89), ZNF57 (0.89), ZNF573 (0.88), ZNF575 (0.89), ZNF587 (0.91), ZNF594 (0.89), ZNF597 (0.89), ZNF605 (0.93), ZNF621 (0.88), ZNF623 (0.90), ZNF625 (0.89), ZNF626 (0.89), ZNF627 (0.89), ZNF628 (0.89), ZNF652 (0.89), ZNF660 (0.89), ZNF664 (0.90), ZNF676 (0.89), ZNF679 (0.89), ZNF680 (0.89), ZNF681 (0.89), ZNF682 (0.89), ZNF692 (0.89), ZNF696 (0.89), ZNF697 (0.89), ZNF700 (0.89), ZNF707 (0.89), ZNF708 (0.88), ZNF709 (0.88), ZNF713 (0.89), ZNF714 (0.89), ZNF716 (0.89), ZNF718 (0.89), ZNF730 (0.89), ZNF732 (0.89), ZNF736 (0.88), ZNF737 (0.88), ZNF776 (0.90), ZNF780B (0.91), ZNF791 (0.89), ZNF793 (0.89), ZNF799 (0.89), ZNF808 (0.88), ZNF81 (0.89), ZNF823 (0.89), ZNF829 (0.89), ZNF84 (0.91), ZNF844 (0.89), ZNF878 (0.89), ZNF883 (0.89), ZNF91 (0.89), ZNF98 (0.89), ZSCAN23 (0.89), ZSCAN25 (0.89), ZSCAN30 (0.90), ZSCAN31 (0.89), ZSCAN4 (0.89).